Selenocysteinyl-tRNA(Sec) biosynthesis in Xaviernesmea oryzae

Class: Aminoacyl-tRNA biosynthesis. Proteins placed by automatic annotation (unreviewed entries).

Sub-pathway: L-seryl-tRNA(Sec) from L-serine and tRNA(Sec)
Step 1 of 1: serine--tRNA ligase (EC 6.1.1.11). Genes: serS (BJF93_10460, A0A1Q9AX16)
  tRNA(Ser) + L-serine + ATP = L-seryl-tRNA(Ser) + AMP + diphosphate + H(+) [RHEA:12292]
  tRNA(Sec) + L-serine + ATP = L-seryl-tRNA(Sec) + AMP + diphosphate + H(+) [RHEA:42580]
